Organism: Arabidopsis thaliana
Source: PlantRegMap

Targets with a motif in open or footprinted chromatin (93):
AT3G07640 AT4G18255 ILR1 AT1G71180 CYN STOP1 AT5G60250 HIRA AT2G27480 NRPE5 AT2G38420 AT4G35510 IM ZCF37 RHB1A AT5G54950 AT5G45470 AT4G29735 AT4G38552 SPS3F HAM4 LOL2 PARG2 AT5G03140 LBD21
PIP2A AT1G77090 GPAT4 HB17 AT3G16700 AT4G28260 AT3G13061 ECHIA AT2G31710 AT5G35995 AT5G58200 AT4G38560 AT3G62650 AT4G16450 TT7 AT5G18640 LBD11 PEX11A AT5G41460 AT1G64120 CIPK15 AT3G13062 EMB2107 BRG1 ERF104
ATFP8 AT1G64130 ARP1 HIPP27 IQD29 AT5G03560 CHR40 AT2G32785 AT5G23760 AT1G77093 AT5G38810 NAC003 PP2AA3 SULTR3;4 MBF1C AT5G08565 BGAL2 EMP1 HR4 RUP2 AT5G17820 AT3G10080 AT2G38410 AT4G30400 TAFII15
SKP1 AT2G27950 AT5G13440 CRK20 MKK10 NF-YB11 TOC1 AT1G58225 AT3G61105 WCRKC2 MSH7 AT1G75300 AT5G11020 SEN2 AT1G62305 KUP9 AT1G70420 AHP2

Regulon: WOX13 targets
Transcription factor gene: AT4G35550
